Glycine biosynthesis in Paracoccus homiensis

Class: Amino-acid biosynthesis. Proteins placed by automatic annotation (unreviewed entries).

Sub-pathway: glycine from L-serine
Step 1 of 1: glycine hydroxymethyltransferase (EC 2.1.2.1). Genes: glyA (SAMN04489858_106164, A0A1I0FCD4)
  (6R)-5,10-methylene-5,6,7,8-tetrahydrofolate + glycine + H2O = (6S)-5,6,7,8-tetrahydrofolate + L-serine [RHEA:15481]
